# Atrazine degradation - Nonomuraea gerenzanensis
KEGG pathway ngn00791
Organism: Nonomuraea gerenzanensis (Prokaryotes > Bacteria > Actinomycetota > Nonomuraea)
Projected from a reference pathway through KEGG orthologs, so not all of it need apply to this organism.
Only part of this genome's gene assignments is listed here.
Class: Metabolism > Xenobiotics biodegradation and metabolism

Reactions:
- Urea => CO2. Urea + H2O <=> CO2 + 2 Ammonia (R00131, EC 3.5.1.5). Catalysed by urease subunit alpha: LCN96_12170, LCN96_26580; urease subunit beta: LCN96_12175; urease subunit gamma: LCN96_12180; urease subunit gamma/beta: LCN96_26585.
- Urea => Urea-1-carboxylate. ATP + Urea + HCO3- <=> ADP + Orthophosphate + Urea-1-carboxylate (R00774, EC 6.3.4.6). Catalysed by urea/guanidine carboxylase: uca (LCN96_32495).
- Urea-1-carboxylate => CO2. Urea-1-carboxylate + H2O <=> 2 CO2 + 2 Ammonia (R00005, EC 3.5.1.54). Catalysed by allophanate hydrolase: atzF (LCN96_32490).
- Urea => HCO3-. Urea + 2 H2O <=> HCO3- + 2 Ammonia (R13420, EC 3.5.1.5). Catalysed by urease subunit alpha: LCN96_12170, LCN96_26580; urease subunit beta: LCN96_12175; urease subunit gamma: LCN96_12180; urease subunit gamma/beta: LCN96_26585.
- ATP + Guanidine + HCO3- <=> ADP + Orthophosphate + Carboxyguanidine (R13626, EC 6.3.4.26). Catalysed by urea/guanidine carboxylase: uca.
